(R)-pantothenate biosynthesis in Brenneria alni

Class: Cofactor biosynthesis. Proteins placed by automatic annotation (unreviewed entries).

Sub-pathway: (R)-pantoate from 3-methyl-2-oxobutanoate
Step 1 of 2: 3-methyl-2-oxobutanoate hydroxymethyltransferase (EC 2.1.2.11). Genes: panB (BIY29_16615, A0A421DK47)
  (6R)-5,10-methylene-5,6,7,8-tetrahydrofolate + 3-methyl-2-oxobutanoate + H2O = 2-dehydropantoate + (6S)-5,6,7,8-tetrahydrofolate [RHEA:11824]
Step 2 of 2: 2-dehydropantoate 2-reductase (EC 1.1.1.169). Genes: BIY29_01320 (A0A421DT92)
  (R)-pantoate + NADP(+) = 2-dehydropantoate + NADPH + H(+) [RHEA:16233]

Sub-pathway: beta-alanine from L-aspartate
Step 1 of 1: aspartate 1-decarboxylase (EC 4.1.1.11). Genes: panD (BIY29_16625, A0A421DK43)
  L-aspartate + H(+) = beta-alanine + CO2 [RHEA:19497]

Sub-pathway: (R)-pantothenate from (R)-pantoate and beta-alanine
Step 1 of 1: pantoate--beta-alanine ligase (AMP-forming) (EC 6.3.2.1). Genes: panC (BIY29_16620, A0A421DK48)
  (R)-pantoate + beta-alanine + ATP = (R)-pantothenate + AMP + diphosphate + H(+) [RHEA:10912]
